# Lipid metabolism > lipid droplet-associated activities > associated factor (OBAP)

Organism: Aquilegia oxysepala
Source: MapMan bin assignment (PLAZA 5.0)

Genes assigned to this bin (3):
- Aqoxy1G01910
- Aqoxy2G04010
- Aqoxy5G00071

Identifier: 5.9.7
Parent bin: Lipid metabolism > lipid droplet-associated activities
